Phosphatidylinositol signaling pathway in Acromyrmex echinatior

Class: Signal transduction. Proteins placed by automatic annotation (unreviewed entries).

Other members. Genes: G5I_04687 (F4WGB3)
